EMBL GEMs Fervidobacterium pennivorans DSM 9078: Reactions with no subsystem
Organism: Fervidobacterium pennivorans DSM 9078
11 reactions and 12 genes.

- L-Glutamate + Mercaptopyruvate -> 2-Oxoglutarate + L-Cysteine in the cytosol. Cysteine transaminase irreversible (EC 2.6.1.3), encoded by WP_014451628.1 or WP_014452063.1.
- 2 Reduced glutathione + S-Sulfo-L-cysteine <-> L-Cysteine + Oxidized glutathione + H+ + Sulfite in the cytosol. SCYSSL, no gene assigned.
- 0.000215957 10-Formyltetrahydrofolate + 0.497466 L-Alanine + 0.000215957 S-Adenosyl-L-methionine + 0.286451 L-Arginine + 0.233442 L-Asparagine + 0.233442 L-Aspartate + 52.4155 ATP + 0.00504062 Calcium + 0.00504062 Chloride + 0.000557809 CoA + 9.68419e-05 Co2+ + 0.129292 CTP + 0.000686609 Cu2+ + 0.0886878 L-Cysteine + 0.0253397 DATP + 0.0261638 DCTP + 0.0261638 DGTP + 0.0253397 DTTP + 0.000215957 FAD + 0.00650293 Fe2+ + 0.00756142 Fe3+ + 0.254849 L-Glutamine + 0.254849 L-Glutamate + 0.59329 Glycine + 0.208303 GTP + 47.0666 H2O + 0.0917461 L-Histidine + 0.281354 L-Isoleucine + 0.189029 Potassium + 0.436303 L-Leucine + 0.332324 L-Lysine + 0.148832 L-Methionine + 0.00840103 Magnesium + 0.000215957 5,10-Methylenetetrahydrofolate + 0.000669178 Mn2+ + 9.68419e-05 Menaquinol 8 + 0.00177318 NAD+ + 0.000432883 NADP+ + 0.179414 L-Phenylalanine + 0.214074 L-Proline + 0.000215957 Pyridoxal 5'-phosphate + 0.000215957 Riboflavin + 0.208977 L-Serine + 0.004201 Sulfate + 0.000215957 5,6,7,8-Tetrahydrofolate + 0.000215957 Thiamine diphosphate + 0.245675 L-Threonine + 0.0550478 L-Tryptophan + 0.133541 L-Tyrosine + 0.0968419 Undecaprenyl-diphospho-N-acetylmuramoyl-(N-acetylglucosamine)-L-ala-D-glu-meso-2,6-diaminopimeloyl-D-ala-D-ala + 0.139553 UTP + 0.409798 L-Valine + 0.000330231 Zinc -> 52.2462 ADP + 52.2462 H+ + 52.242 Phosphate + 0.749462 Diphosphate in the cytosol. Biomass reaction, no gene assigned.
- (S)-3-Hydroxydodecanoyl-CoA <-> H2O + Trans Dodec 2 enoyl CoA in the cytosol. 3 hydroxyacyl CoA dehydratase  3 hydroxydodecanoyl CoA, no gene assigned.
- Glutaredoxin (oxidized) + 2 Reduced glutathione -> Glutaredoxin (reduced) + Oxidized glutathione in the cytosol. Glutaredoxin reductase (EC 1.8.4.2), encoded by WP_014451717.1.
- 5-Formamido-1-(5-phospho-D-ribosyl)imidazole-4-carboxamide -> H2O + IMP in the cytosol. IMP cyclohydrolase (EC 3.5.4.10), encoded by WP_014451986.1.
- H+ + NADH + O2 -> Hydrogen peroxide + NAD+ in the cytosol. NADH oxidase (EC 1.6.3.3), encoded by WP_014451522.1 and WP_014451523.1.
- D-Glucosamine 6-phosphate -> D-Glucosamine 1-phosphate in the cytosol. Phosphoglucosamine mutase (EC 5.4.2.10), encoded by WP_014451946.1.
- H+ + NADH + 2 NADP+ + Ferredoxin (reduced form 4:2) -> NAD+ + 2 NADPH + Ferredoxin (oxidized form 4:2) in the cytosol. Ferredoxin : nadp reductase, encoded by WP_004103198.1.
- CoA + Pyruvate + Ferredoxin (oxidized form 4:2) <-> Acetyl-CoA + CO2 + H+ + Ferredoxin (reduced form 4:2) in the cytosol. Pyruvate synthase, encoded by WP_014451728.1 and WP_014451729.1 and WP_014451730.1 and WP_014451731.1.
- 16 ATP + 16 H2O + 4 Ferredoxin (reduced form 4:2) + Nitrogen -> 16 ADP + 6 H+ + H2 + 2 Ammonium + 16 Phosphate + 4 Ferredoxin (oxidized form 4:2) in the cytosol. Nitrogenase, no gene assigned.